Polypeptide chain elongation in Mustela putorius furo

Class: Protein biosynthesis. Proteins placed by automatic annotation (unreviewed entries).

Member: protein-synthesizing GTPase (EC 3.6.5.3). Genes: GFM1 (M3XUT0)
  GTP + H2O = GDP + phosphate + H(+) [RHEA:19669]
